# Oxidative phosphorylation - Sphingomonas hankookensis
KEGG pathway shan00190
Organism: Sphingomonas hankookensis (Prokaryotes > Bacteria > Alphaproteobacteria > Sphingomonas)
Genes are placed on KEGG's reference pathway by orthology. The organism may not use every step.
Class: Metabolism > Energy metabolism

Reactions
* Succinate + Quinone => Fumarate + Hydroquinone. Quinone + Succinate <=> Hydroquinone + Fumarate (R02164, EC 1.3.5.1). Catalysed by succinate dehydrogenase flavoprotein subunit: sdhA (PPZ50_00165); succinate dehydrogenase iron-sulfur subunit: PPZ50_00230; succinate dehydrogenase membrane anchor subunit: sdhD (PPZ50_00170).
* Ubiquinone + NADH + H+ => Ubiquinol + NAD+. Ubiquinone + NADH + H+ + 4 H+ <=> Ubiquinol + NAD+ + 4 H+ (R11945, EC 7.1.1.2). Catalysed by NADH-quinone oxidoreductase subunit A: ndhC (PPZ50_09385); NADH-quinone oxidoreductase subunit B: PPZ50_09390; NADH-quinone oxidoreductase subunit C: PPZ50_09395; NADH-quinone oxidoreductase subunit D: PPZ50_09400; NADH-quinone oxidoreductase subunit E: PPZ50_09410; NADH-quinone oxidoreductase subunit F: nuoF (PPZ50_09420); NADH-quinone oxidoreductase subunit G: nuoG (PPZ50_09430); NADH-quinone oxidoreductase subunit H: nuoH (PPZ50_09435); NADH-quinone oxidoreductase subunit I: nuoI (PPZ50_09440); NADH-quinone oxidoreductase subunit J: PPZ50_09445; NADH-quinone oxidoreductase subunit K: nuoK (PPZ50_09450); NADH-quinone oxidoreductase subunit L: nuoL (PPZ50_09455); NADH-quinone oxidoreductase subunit M: PPZ50_09460; NADH-quinone oxidoreductase subunit N: nuoN (PPZ50_09465).

Other genes on the map
* PPZ50_14000: NAD(P)/FAD-dependent oxidoreductase [K03885; EC 1.6.5.9]
* PPZ50_17380: NAD(P)/FAD-dependent oxidoreductase [K03885; EC 1.6.5.9]
* petA (PPZ50_06290): ubiquinol-cytochrome c reductase iron-sulfur subunit [K00411; EC 7.1.1.8]
* PPZ50_06295: cytochrome b/b6 [K00412]
* PPZ50_06300: cytochrome c1 [K00413]
* PPZ50_04160: heme o synthase [K02257; EC 2.5.1.141]
* cyoD (PPZ50_06980): cytochrome o ubiquinol oxidase subunit IV [K02300]
* PPZ50_04145: cytochrome c oxidase subunit 3 [K02276; EC 7.1.1.9]
* ctaD (PPZ50_04180): cytochrome c oxidase subunit I [K02274; EC 7.1.1.9]
* ctaD (PPZ50_11115): cytochrome c oxidase subunit I [K15408; EC 7.1.1.9]
* ctaD (PPZ50_14730): cytochrome c oxidase subunit I [K15408; EC 7.1.1.9]
* PPZ50_14725: c-type cytochrome [K02275; EC 7.1.1.9]
* coxB (PPZ50_04185): cytochrome c oxidase subunit II [K02275; EC 7.1.1.9]
* PPZ50_04150: cytochrome c oxidase assembly protein [K02258]
* PPZ50_08975: COX15/CtaA family protein [K02259; EC 1.17.99.9]
* PPZ50_11110: cytochrome B [K02826; EC 7.1.1.5]
* cyoC (PPZ50_06985): cytochrome o ubiquinol oxidase subunit III [K02299]
* cyoB (PPZ50_06990): cytochrome o ubiquinol oxidase subunit I [K02298; EC 7.1.1.3]
* cyoA (PPZ50_06995): ubiquinol oxidase subunit II [K02297; EC 7.1.1.3]
* PPZ50_17415: cytochrome ubiquinol oxidase subunit I [K00425; EC 7.1.1.7]
* cydB (PPZ50_17420): cytochrome d ubiquinol oxidase subunit II [K00426; EC 7.1.1.7]
* PPZ50_13115: c-type cytochrome [K08738]
* PPZ50_03030: cytochrome c family protein [K08738]
* atpA (PPZ50_05560): F0F1 ATP synthase subunit alpha [K02111; EC 7.1.2.2, 7.2.2.1]
* atpD (PPZ50_05545): F0F1 ATP synthase subunit beta [K02112; EC 7.1.2.2, 7.2.2.1]
* PPZ50_05555: F0F1 ATP synthase subunit gamma [K02115]
* PPZ50_05565: F0F1 ATP synthase subunit delta [K02113]
* PPZ50_05540: ATP synthase F1 subunit epsilon [K02114]
* PPZ50_15030: F0F1 ATP synthase subunit A [K02108]
* PPZ50_15025: F0F1 ATP synthase subunit C [K02110]
* ppa (PPZ50_13770): inorganic diphosphatase [K01507; EC 3.6.1.1]
* PPZ50_10630: RNA degradosome polyphosphate kinase [K00937; EC 2.7.4.1]
* ppk2 (PPZ50_03095): polyphosphate kinase 2 [K22468; EC 2.7.4.34]

Modules complete in this genome
* NADH:quinone oxidoreductase, prokaryotes (M00144)
* Cytochrome bc1 complex respiratory unit (M00151)
* Cytochrome c oxidase, prokaryotes (M00155)
* Cytochrome o ubiquinol oxidase (M00417)
* F-type ATPase, prokaryotes and chloroplasts (M00157)
